Organism: Gemmata obscuriglobus. Proteins placed by automatic annotation (unreviewed entries).

Member: ribonucleoside-diphosphate reductase (EC 1.17.4.1). Genes: C1280_24895 (A0A2Z3H4W6), C1280_24890 (A0A2Z3HF27)
  a 2'-deoxyribonucleoside 5'-diphosphate + [thioredoxin]-disulfide + H2O = a ribonucleoside 5'-diphosphate + [thioredoxin]-dithiol [RHEA:23252]

Pathway: DNA replication (genetic information processing) in Gemmata obscuriglobus.
